Organism: Paenibacillus yonginensis. Proteins placed by automatic annotation (unreviewed entries).

Sub-pathway: D-fructose 6-phosphate from N-acetylneuraminate
Step 5 of 5: glucosamine-6-phosphate deaminase (EC 3.5.99.6). Genes: nagB (AWM70_13975, A0A1B1N2D3)
  alpha-D-glucosamine 6-phosphate + H2O = beta-D-fructose 6-phosphate + NH4(+) [RHEA:12172]

Pathway: N-acetylneuraminate degradation (amino-sugar metabolism) in Paenibacillus yonginensis.
